RNA polymerase - Shouchella lehensis
KEGG pathway ble03020
Organism: Shouchella lehensis (Prokaryotes > Bacteria > Bacilli > Shouchella)
Projected from a reference pathway through KEGG orthologs, so not all of it need apply to this organism.
Class: Genetic Information Processing > Transcription

Genes:
  BleG1_0026: DNA-directed RNA polymerase subunit beta [K03043; EC 2.7.7.6]
  BleG1_0027: DNA-directed RNA polymerase subunit beta [K03046; EC 2.7.7.6]
  BleG1_0061: RNA polymerase subunit alpha [K03040; EC 2.7.7.6]
  BleG1_2308: DNA-directed RNA polymerase subunit omega [K03060; EC 2.7.7.6]
  BleG1_3746: DNA-directed RNA polymerase subunit delta [K03048]
